One subsystem of Path2Models BMID000000141575, a genome-scale metabolic model of Drosophila mojavensis: 33 reactions and 32 genes.
The model assigns no subsystems; reactions are grouped by the KEGG pathway of their KEGG reaction, so a group may be only a fragment of its pathway. Arrows are two-way because the pipeline did not curate directions.

reaction | equation | compartment | EC | gene rule | PMID
myristoyl-CoA:acetylCoA C-myristoyltransferase | CoA + 3-oxopalmitoyl-CoA(4-) ⇌ acetyl-CoA(4-) + myristoyl-CoA(4-) | intracellular | 2.3.1.155, 2.3.1.16, 2.3.1.9 | yip2 or Mtpbeta | -
Lauroyl-CoA:acetyl-CoA C-acyltransferase | CoA + 3-oxotetradecanoyl-CoA ⇌ acetyl-CoA(4-) + lauroyl-CoA(4-) | intracellular | 2.3.1.155, 2.3.1.16, 2.3.1.9 | yip2 or Mtpbeta | -
Decanoyl-CoA:acetyl-CoA C-acyltransferase | CoA + 3-oxolauroyl-CoA ⇌ acetyl-CoA(4-) + decanoyl-CoA | intracellular | 2.3.1.155, 2.3.1.16, 2.3.1.9 | yip2 or Mtpbeta | -
Octanoyl-CoA:acetyl-CoA C-acyltransferase | CoA + 3-oxodecanoyl-CoA ⇌ acetyl-CoA(4-) + octanoyl-CoA(4-) | intracellular | 2.3.1.155, 2.3.1.16, 2.3.1.9 | yip2 or Mtpbeta | -
Hexanoyl-CoA:acetyl-CoA C-acyltransferase | CoA + 3-oxooctanoyl-CoA ⇌ acetyl-CoA(4-) + hexanoyl-CoA | intracellular | 2.3.1.155, 2.3.1.16, 2.3.1.9 | yip2 or Mtpbeta | -
butanoyl-CoA:acetyl-CoA C-butanoyltransferase | CoA + 3-oxohexanoyl-CoA ⇌ acetyl-CoA(4-) + butanoyl-CoA | intracellular | 2.3.1.155, 2.3.1.16, 2.3.1.9 | yip2 or Mtpbeta or Acat2 or Acat1 | -
Acetyl-CoA:acetyl-CoA C-acetyltransferase | CoA + acetoacetyl-CoA(4-) ⇌ 2 acetyl-CoA(4-) | intracellular | 2.3.1.16, 2.3.1.9 | Acat2 or Acat1 | -
Butanoyl-CoA:oxygen 2-oxidoreductase | H(+) + crotonoyl-CoA(4-) + FADH2 ⇌ H(+) + butanoyl-CoA + FAD | intracellular | 1.3.3.6, 1.3.8.1, 1.3.8.7, 1.3.99.-, 1.3.99.2, 1.3.99.3 | LOC6582728 or Arc42 or Mcad or LOC6584765 or LOC6576149 or Acox3 or Acox57D-p or Acox57D-d or ACOX1 | -
Hexanoyl-CoA:(acceptor) 2,3-oxidoreductase | H(+) + FADH2 + trans-hex-2-enoyl-CoA ⇌ H(+) + hexanoyl-CoA + FAD | intracellular | 1.3.3.6, 1.3.8.1, 1.3.8.7, 1.3.8.8, 1.3.99.-, 1.3.99.13, 1.3.99.2, 1.3.99.3 | LOC6582728 or Arc42 or Mcad or LOC6584765 or LOC6576149 or Acox3 or Acox57D-p or Acox57D-d or ACOX1 or LOC6580464 | -
Octanoyl-CoA:oxygen 2-oxidoreductase | H(+) + octanoyl-CoA(4-) + FAD ⇌ H(+) + FADH2 + trans-oct-2-enoyl-CoA | intracellular | 1.3.3.6, 1.3.8.7, 1.3.8.8, 1.3.99.-, 1.3.99.13, 1.3.99.3 | Mcad or LOC6584765 or LOC6576149 or Acox3 or Acox57D-p or Acox57D-d or ACOX1 or LOC6580464 | -
(S)-Hydroxyoctanoyl-CoA hydro-lyase | H2O + trans-oct-2-enoyl-CoA ⇌ (S)-3-hydroxyoctanoyl-CoA | intracellular | 4.2.1.17, 4.2.1.74 | Mtpalpha or Echs1 | -
(S)-hydroxyoctanoyl-CoA:NAD+ oxidoreductase | H(+) + NADH(2-) + 3-oxooctanoyl-CoA ⇌ (S)-3-hydroxyoctanoyl-CoA + NAD(+) | intracellular | 1.1.1.211, 1.1.1.35 | Mtpalpha | -
(S)-3-Hydroxyhexadecanoyl-CoA:NAD+ oxidoreductase | H(+) + NADH(2-) + 3-oxopalmitoyl-CoA(4-) ⇌ NAD(+) + (S)-3-hydroxypalmitoyl-CoA | intracellular | 1.1.1.211, 1.1.1.35 | Mtpalpha | -
(S)-3-Hydroxyhexadecanoyl-CoA hydro-lyase | H2O + (E)-hexadec-2-enoyl-CoA ⇌ (S)-3-hydroxypalmitoyl-CoA | intracellular | 4.2.1.17, 4.2.1.74 | Mtpalpha or Echs1 | -
(S)-3-Hydroxytetradecanoyl-CoA:NAD+ oxidoreductase | H(+) + NADH(2-) + 3-oxotetradecanoyl-CoA ⇌ (S)-3-hydroxytetradecanoyl-CoA + NAD(+) | intracellular | 1.1.1.211, 1.1.1.35 | Mtpalpha | -
(S)-3-Hydroxytetradecanoyl-CoA hydro-lyase | H2O + trans-tetradec-2-enoyl-CoA ⇌ (S)-3-hydroxytetradecanoyl-CoA | intracellular | 4.2.1.17, 4.2.1.74 | Mtpalpha or Echs1 | -
(S)-3-hydroxydodecanoyl-CoA:NAD+ oxidoreductase | H(+) + NADH(2-) + 3-oxolauroyl-CoA ⇌ (S)-3-hydroxylauroyl-CoA + NAD(+) | intracellular | 1.1.1.211, 1.1.1.35 | Mtpalpha | -
(S)-3-Hydroxydodecanoyl-CoA hydro-lyase | H2O + trans-dodec-2-enoyl-CoA(4-) ⇌ (S)-3-hydroxylauroyl-CoA | intracellular | 4.2.1.17, 4.2.1.74 | Mtpalpha or Echs1 | -
(S)-hydroxydecanoyl-CoA:NAD+ oxidoreductase | H(+) + NADH(2-) + 3-oxodecanoyl-CoA ⇌ (S)-3-hydroxydecanoyl-CoA + NAD(+) | intracellular | 1.1.1.211, 1.1.1.35 | Mtpalpha | -
(S)-Hydroxydecanoyl-CoA hydro-lyase | H2O + trans-dec-2-enoyl-CoA ⇌ (S)-3-hydroxydecanoyl-CoA | intracellular | 4.2.1.17, 4.2.1.74 | Mtpalpha or Echs1 | -
(S)-hydroxyhexanoyl-CoA:NAD+ oxidoreductase | H(+) + NADH(2-) + 3-oxohexanoyl-CoA ⇌ (S)-3-hydroxyhexanoyl-CoA + NAD(+) | intracellular | 1.1.1.211, 1.1.1.35 | Mtpalpha | -
(S)-Hydroxyhexanoyl-CoA hydro-lyase | H2O + trans-hex-2-enoyl-CoA ⇌ (S)-3-hydroxyhexanoyl-CoA | intracellular | 4.2.1.-, 4.2.1.17, 4.2.1.74 | Mtpalpha or Echs1 | -
primary_alcohol:NAD+ oxidoreductase | H(+) + NADH(2-) + aldehyde ⇌ NAD(+) + a primary alcohol | intracellular | 1.1.1.1, 1.1.1.71 | LOC6576952 or Fdh | -
Aldehyde:NAD+ oxidoreductase | H2O + aldehyde + NAD(+) ⇌ 2 H(+) + NADH(2-) + fatty acid anion | intracellular | 1.2.1.3, 1.2.1.5 | Aldh7A1 or Aldh or LOC6572939 | -
Decanoyl-CoA:(acceptor) 2,3-oxidoreductase | H(+) + FADH2 + trans-dec-2-enoyl-CoA ⇌ H(+) + decanoyl-CoA + FAD | intracellular | 1.3.3.6, 1.3.8.7, 1.3.8.8, 1.3.99.-, 1.3.99.13, 1.3.99.3 | Mcad or LOC6584765 or LOC6576149 or Acox3 or Acox57D-p or Acox57D-d or ACOX1 or LOC6580464 | -
Lauroyl-CoA:(acceptor) 2,3-oxidoreductase | H(+) + lauroyl-CoA(4-) + FAD ⇌ H(+) + FADH2 + trans-dodec-2-enoyl-CoA(4-) | intracellular | 1.3.3.6, 1.3.8.7, 1.3.8.8, 1.3.99.-, 1.3.99.13, 1.3.99.3 | Mcad or LOC6584765 or LOC6576149 or Acox3 or Acox57D-p or Acox57D-d or ACOX1 or LOC6580464 | -
Tetradecanoyl-CoA:(acceptor) 2,3-oxidoreductase | H(+) + myristoyl-CoA(4-) + FAD ⇌ H(+) + FADH2 + trans-tetradec-2-enoyl-CoA | intracellular | 1.3.3.6, 1.3.8.7, 1.3.8.8, 1.3.8.9, 1.3.99.-, 1.3.99.13, 1.3.99.3 | Mcad or LOC6584765 or LOC6576149 or Acox3 or Acox57D-p or Acox57D-d or ACOX1 or Acadvl or LOC6580464 | -
(S)-3-Hydroxybutanoyl-CoA hydro-lyase | H2O + crotonoyl-CoA(4-) ⇌ (S)-3-hydroxybutanoyl-CoA(4-) | intracellular | 4.2.1.-, 4.2.1.116, 4.2.1.17, 4.2.1.55 | Mtpalpha or Echs1 | -
cis,cis-3,6-Dodecadienoyl-CoA delta3-cis-delta2-trans-isomerase | trans,cis-Lauro-2,6-dienoyl-CoA ⇌ cis,cis-3,6-Dodecadienoyl-CoA | intracellular | 5.3.3.8 | Dci or LOC6577111 | -
Glutaryl-CoA:(acceptor) 2,3-oxidoreductase (decarboxylating) | H(+) + CO(2) + crotonoyl-CoA(4-) + FADH2 ⇌ 2 H(+) + glutaryl-CoA(5-) + FAD | intracellular | 1.3.8.6, 1.3.99.7 | LOC6576267 | -
Palmitoyl-CoA:oxygen 2-oxidoreductase | H(+) + palmitoyl-CoA + FAD ⇌ H(+) + FADH2 + (E)-hexadec-2-enoyl-CoA | intracellular | 1.3.3.6, 1.3.8.7, 1.3.8.8, 1.3.8.9, 1.3.99.-, 1.3.99.13, 1.3.99.3 | Mcad or LOC6584765 or LOC6576149 or Acox3 or Acox57D-p or Acox57D-d or ACOX1 or Acadvl or LOC6580464 | -
Palmitate:CoA ligase (AMP-forming) | diphosphate(3-) + AMP + palmitoyl-CoA ⇌ palmitate + CoA + ATP | intracellular | 6.2.1.12, 6.2.1.3 | LOC6582726 or bgm or Acsl or Ppt1 or Ppt2 | -
Palmitoyl-CoA:L-carnitine O-palmitoyltransferase | (R)-carnitine + palmitoyl-CoA ⇌ CoA + (S)-palmitoylcarnitine | intracellular | 2.3.1.21 | CPT2 or whd | -

Subsystem: Fatty acid degradation